Lysine biosynthesis in Paraburkholderia xenovorans LB400

Genome GCF_000013645.1 (Betaproteobacteria); 11 of 12 orthologous groups present.

- MetL1, Aspartate kinase (COG0527; EC 2.7.2.4): BXE_RS13855 (WP_011488914.1, 416 aa)
  L-aspartate + ATP = 4-phospho-L-aspartate + ADP
- Asd, Aspartate-semialdehyde dehydrogenase (COG0136; EC 1.2.1.11): BXE_RS22770 (WP_011490493.1, 373 aa)
  L-aspartate 4-semialdehyde + phosphate + NADP(+) = 4-phospho-L-aspartate + NADPH + H(+)
- DapA, 4-hydroxy-tetrahydrodipicolinate synthase (COG0329; EC 4.3.3.7): BXE_RS00785 (WP_011486542.1, 297 aa), BXE_RS14065 (WP_011488952.1, 320 aa), BXE_RS23145 (WP_011490557.1, 311 aa), BXE_RS26645 (WP_011491232.1, 307 aa), BXE_RS28095 (WP_011491511.1, 305 aa), BXE_RS29990 (WP_011491871.1, 300 aa), BXE_RS32580 (WP_011492383.1, 301 aa), BXE_RS36595 (WP_011493160.1, 294 aa)
  L-aspartate 4-semialdehyde + pyruvate = (2S,4S)-4-hydroxy-2,3,4,5-tetrahydrodipicolinate + H2O + H(+)
- DapB, 4-hydroxy-tetrahydrodipicolinate reductase (COG0289; EC 1.17.1.8): BXE_RS19005 (WP_011489840.1, 265 aa)
  (1) (S)-2,3,4,5-tetrahydrodipicolinate + NAD(+) + H2O = (2S,4S)-4-hydroxy-2,3,4,5-tetrahydrodipicolinate + NADH + H(+). (2) (S)-2,3,4,5-tetrahydrodipicolinate + NADP(+) + H2O = (2S,4S)-4-hydroxy-2,3,4,5-tetrahydrodipicolinate + NADPH + H(+)
- DapD, Tetrahydrodipicolinate N-succinyltransferase (COG2171; EC 2.3.1.117): BXE_RS13625 (WP_011488877.1, 275 aa), BXE_RS40585 (WP_011493957.1, 299 aa)
  (S)-2,3,4,5-tetrahydrodipicolinate + succinyl-CoA + H2O = (S)-2-succinylamino-6-oxoheptanedioate + CoA
- AbgB, N-acetyldiaminopimelate deacetylase (COG1473; EC 3.5.1.47): BXE_RS07350 (WP_038456509.1, 390 aa), BXE_RS19500 (WP_038457302.1, 398 aa), BXE_RS26310 (WP_011491170.1, 396 aa), BXE_RS36425 (WP_011493123.1, 384 aa)
  N-acetyl-(2S,6S)-2,6-diaminopimelate + H2O = (2S,6S)-2,6-diaminopimelate + acetate
- DapF, Diaminopimelate epimerase (COG0253; EC 5.1.1.7): BXE_RS00440 (WP_011486479.1, 287 aa)
  (2S,6S)-2,6-diaminopimelate = meso-2,6-diaminopimelate
- LysA, Diaminopimelate decarboxylase (COG0019; EC 4.1.1.20): BXE_RS20140 (WP_011490038.1, 420 aa), BXE_RS38675 (WP_011493581.1, 402 aa)
  meso-2,6-diaminopimelate + H(+) = L-lysine + CO2
- ARO8, 2-aminoadipate aminotransferase (COG1167; EC 2.6.1.39): BXE_RS00795 (WP_011486544.1, 521 aa), BXE_RS03080 (WP_011486972.1, 474 aa), BXE_RS05455 (WP_011487386.1, 398 aa), BXE_RS05465 (WP_011487388.1, 484 aa), BXE_RS14535 (WP_011489040.1, 477 aa), BXE_RS14610 (WP_011489055.1, 449 aa), BXE_RS14940 (WP_011489118.1, 463 aa), BXE_RS18000 (WP_038457392.1, 472 aa), BXE_RS22535 (WP_040124175.1, 516 aa), BXE_RS23115 (WP_011490551.1, 467 aa), BXE_RS24295 (WP_011490786.1, 398 aa), BXE_RS32340 (WP_011492333.1, 471 aa), BXE_RS32770 (WP_011492419.1, 501 aa), BXE_RS33110 (WP_011492491.1, 490 aa), BXE_RS33430 (WP_011492551.1, 508 aa), BXE_RS33550 (WP_011492575.1, 471 aa), BXE_RS35605 (WP_011492972.1, 507 aa), BXE_RS37030 (WP_011493242.1, 465 aa)
  L-2-aminoadipate + 2-oxoglutarate = 2-oxoadipate + L-glutamate
- LysX, LysW-2-aminoadipate ligase (COG0189; EC 6.3.2.43): BXE_RS01360 (WP_011486652.1, 318 aa), BXE_RS25035 (WP_011490921.1, 344 aa)
  [amino-group carrier protein]-C-terminal-L-glutamate + L-2-aminoadipate + ATP = [amino-group carrier protein]-C-terminal-N-(1,4-dicarboxybutan-1-yl)-L-glutamine + ADP + phosphate + H(+)
- Saccharopine reductase, EC 1.5.1.10 (COG1748): BXE_RS12065 (WP_011488583.1, 365 aa)
Not found in this genome: Lys2b (COG3320)
